AGORA2 Lachnospiraceae nov ERR2221266: Starch and sucrose metabolism
Organism: Lachnospiraceae nov ERR2221266
12 reactions and 9 genes.
Reactions are grouped by the subsystem they have in other AGORA2 strains.

- Maltose + maltotriose -> D-glucose + Maltotetraose in the cytoplasm. Amylomaltase (maltotriose) (EC 2.4.1.25), encoded by ERR2221266.contigs.RAST.CDS.1073 or ERR2221266.contigs.RAST.CDS.1625.
- H2O + alpha-Methyl-D-glucoside <-> D-glucose + methanol in the cytoplasm. beta-glucosidase (methyl-alpha-D-glucoside) (EC 3.2.1.21), encoded by ERR2221266.contigs.RAST.CDS.890 or ERR2221266.contigs.RAST.CDS.818.
- H2O + beta-Methylglucoside <-> D-glucose + methanol in the cytoplasm. beta-glucosidase (EC 3.2.1.21), encoded by ERR2221266.contigs.RAST.CDS.818 or ERR2221266.contigs.RAST.CDS.890.
- Maltose + phosphate <-> beta D-Glucose 1-phosphate + D-glucose in the cytoplasm. Maltose phosphorylase (EC 2.4.1.8), encoded by ERR2221266.contigs.RAST.CDS.786 and ERR2221266.contigs.RAST.CDS.786.
- phosphate + Trehalose <-> beta D-Glucose 1-phosphate + D-glucose in the cytoplasm. alpha,alpha-Trehalose:orthophosphate beta-D-glucosyltransferase (EC 2.4.1.64), encoded by ERR2221266.contigs.RAST.CDS.786 and ERR2221266.contigs.RAST.CDS.786.
- Maltose + Maltotetraose -> D-glucose + maltopentaose in the cytoplasm. Amylomaltase (maltotetraose) (EC 2.4.1.25), encoded by ERR2221266.contigs.RAST.CDS.1073 or ERR2221266.contigs.RAST.CDS.1625.
- Maltose + maltopentaose -> D-glucose + Maltohexaose in the cytoplasm. Amylomaltase (maltopentaose) (EC 2.4.1.25), encoded by ERR2221266.contigs.RAST.CDS.1625 or ERR2221266.contigs.RAST.CDS.1073.
- Maltose + Maltohexaose -> D-glucose + maltoheptaose in the cytoplasm. Amylomaltase (maltohexaose) (EC 2.4.1.25), encoded by ERR2221266.contigs.RAST.CDS.1073 or ERR2221266.contigs.RAST.CDS.1625.
- cellobiose + H2O -> 2 D-glucose in the cytoplasm. 1,4-beta-D-Glucan glucohydrolase (EC 3.2.1.21), encoded by ERR2221266.contigs.RAST.CDS.818 or ERR2221266.contigs.RAST.CDS.890.
- ADP alpha-D-glucoside(2-) -> ADP + Glycogen + H+ in the cytoplasm. glycogen synthase (ADPGlc) (EC 2.4.1.21), encoded by ERR2221266.contigs.RAST.CDS.2633.
- Glycogen + phosphate -> D-Glucose 1-phosphate in the cytoplasm. glycogen phosphorylase, encoded by ERR2221266.contigs.RAST.CDS.640 or ERR2221266.contigs.RAST.CDS.1621.
- H2O + alpha,alpha-Trehalose 6-phosphate -> D-Glucose 6-phosphate + D-glucose in the cytoplasm. trehalose-6-phosphate hydrolase (EC 3.2.1.93), encoded by ERR2221266.contigs.RAST.CDS.1660.